1433516.3 (emmamglass/ProbioticsAndWomensHealth): Phenylalanine, tyrosine and tryptophan biosynthesis
Organism: Streptococcus chosunensis
19 reactions and 31 genes.
The model file names no subsystems; reactions are grouped by the subsystem or pathway that their identifiers have in BiGG, VMH, KEGG or MetaCyc, so a group may be only a fragment of its pathway.
Gene identifiers with a prefix, such as pgb:H744_1c1050, appear to be sequence matches in KEGG and can belong to other species.

1. L-Arogenate hydro-lyase (decarboxylating) (rxn19253_c), EC 4.2.1.51, 4.2.1.91
   Pretyrosine + H+ → L-Phenylalanine + H2O + CO2  (cytosol)
   Genes: pgb:H744_1c1050 or cace:CACET_c30780 or vow:A9237_17550 or smb:smi_0765 or dho:Dia5BBH33_14200 or mpri:MP3633_1170 or yro:CH64_3411

2. Shikimate 5-Dehydrogenase (rxn27110_c), EC 1.1.1.25, 1.1.1.282
   Shikimate + NADP ⇌ 3-Dehydroshikimate + NADPH + H+  (cytosol)
   Genes: cap:CLDAP_13020 or sgw:D7D53_05285

3. 3-DEHYDROQUINATE-DEHYDRATASE-RXN (rxn30580_c), EC 4.2.1.10
   5-Dehydroquinate ⇌ H2O + 3-Dehydroshikimate  (cytosol)
   Genes: smb:smi_0755

4. Dahpsyn-Rxn.N (rxn38069_c), EC 2.5.1.54, 4.1.2.15
   D-Erythrose4-phosphate + H2O + Phosphoenolpyruvate → Phosphate + DAHP  (cytosol)
   Genes: sgw:D7D53_06255 or sgw:D7D53_06250

5. 3-Dehydroquinate-Synthase-Rxn.D (rxn32559_c), EC 4.2.3.4
   DAHP → 5-Dehydroquinate + Phosphate  (cytosol)
   Genes: spnn:T308_04150

6. L-arogenate:2-oxoglutarate aminotransferase (rxn37694_c), EC 2.6.1.57, 2.6.1.78
   Oxaloacetate + Pretyrosine ⇌ L-Aspartate + Prephenate  (cytosol)
   Genes: mdv:C5Q96_00430

7. Prephenate Dehydratase (rxn33346_c), EC 4.2.1.51, 4.2.1.91
   Prephenate + H+ → Phenylpyruvate + H2O + CO2  (cytosol)
   Genes: pgb:H744_1c1050 or cace:CACET_c30780 or vow:A9237_17550 or smb:smi_0765 or dho:Dia5BBH33_14200 or mpri:MP3633_1170 or yro:CH64_3411

8. Prephenate Dehydrogenase (rxn33078_c), EC 1.3.1.12
   NAD + Prephenate → p-hydroxyphenylpyruvate + NADH + CO2  (cytosol)
   Genes: sgw:D7D53_05270

9. ATP:shikimate 3-phosphotransferase (rxn38710_c), EC 2.7.1.71
   ATP + Shikimate ⇌ ADP + H+ + 3-phosphoshikimate  (cytosol)
   Genes: smb:smi_0764

10. 3-Phosphoshikimate 1-Carboxyvinyltransferase (rxn33166_c), EC 2.5.1.19
   3-phosphoshikimate + Phosphoenolpyruvate → 5-O--1-Carboxyvinyl-3-phosphoshikimate + Phosphate  (cytosol)
   Genes: strn:SNAG_0717

11. Chorismate Synthase (rxn32460_c), EC 4.2.3.5
   5-O--1-Carboxyvinyl-3-phosphoshikimate → Phosphate + Chorismate  (cytosol)
   Genes: spnn:T308_04155

12. ANS (rxn38043_c), EC 4.1.3.27
   Chorismate + L-Glutamine → Anthranilate + Pyruvate + L-Glutamate + H+  (cytosol)
   Genes: stv:V470_02105 or bba:Bd0234 or sor:SOR_0473 or bxe:Bxe_A0954

13. ANPRT (rxn38274_c), EC 2.4.2.18
   Anthranilate + PRPP → PPi + H+ + N-5-phosphoribosyl-anthranilate  (cytosol)
   Genes: daa:AKL17_1428 or smb:smi_0543

14. Pra Isomerase (rxn28082_c), EC 5.3.1.24
   N-5-phosphoribosyl-anthranilate ⇌ 1-(2-carboxyphenylamino)-1-deoxyribulose 5-phosphate  (cytosol)
   Genes: llj:LG36_0914 or snu:SPNA45_00431

15. 1-(2-Carboxyphenylamino)-1-deoxy-D-ribulose-5-phosphate (rxn33706_c), EC 4.1.1.48
   H+ + 1-(2-carboxyphenylamino)-1-deoxyribulose 5-phosphate → Indoleglycerol phosphate + H2O + CO2  (cytosol)
   Genes: sgw:D7D53_06510

16. (1S,2R)-1-C-(Indol-3-Yl)Glycerol 3-Phosphate D-Glyceraldehyde-3-Phosphate-Lyase (rxn33281_c), EC 4.1.2.8, 4.2.1.20
   Indoleglycerol phosphate ⇌ indol + Glyceraldehyde3-phosphate  (cytosol)
   Genes: snu:SPNA45_00433 or sgw:D7D53_06500 or sgw:D7D53_06530

17. L-Serine hydro-lyase (adding indoleglycerol-phosphate) (rxn30979_c), EC 4.2.1.122, 4.2.1.20
   L-Serine + indol → L-Tryptophan + H2O  (cytosol)
   Genes: snu:SPNA45_00433 or sgw:D7D53_06500 or sgw:D7D53_06530

18. Chorismate Pyruvate-Lyase (Amino-Accepting; Anthranilate-Forming) (rxn32242_c), EC 4.1.3.27
   NH3 + Chorismate → H2O + Pyruvate + H+ + Anthranilate  (cytosol)
   Genes: stv:V470_02105 or bba:Bd0234 or sor:SOR_0473 or bxe:Bxe_A0954

19. Chorismate Mutase (rxn33299_c), EC 5.4.99.5
   Chorismate → Prephenate  (cytosol)
   Genes: sjj:SPJ_1212

Genes: pgb:H744_1c1050, cace:CACET_c30780, vow:A9237_17550, smb:smi_0765, dho:Dia5BBH33_14200, mpri:MP3633_1170, yro:CH64_3411, stv:V470_02105, bba:Bd0234, sor:SOR_0473, bxe:Bxe_A0954, llj:LG36_0914, snu:SPNA45_00431, sgw:D7D53_05270, daa:AKL17_1428, smb:smi_0543, strn:SNAG_0717, spnn:T308_04150, cap:CLDAP_13020, sgw:D7D53_05285, sgw:D7D53_06255, sgw:D7D53_06250, spnn:T308_04155, mdv:C5Q96_00430, sgw:D7D53_06510, smb:smi_0764, sjj:SPJ_1212, snu:SPNA45_00433, sgw:D7D53_06500, sgw:D7D53_06530, smb:smi_0755